# Phytohormone action > signalling peptides > CRP (cysteine-rich-peptide) category > RALF/RALFL-peptide activity > RALF/RALFL-precursor polypeptide

Organism: Chenopodium quinoa
Source: MapMan bin assignment (PLAZA 5.0)

Genes assigned to this bin (15):
AUR62000769 AUR62001922 AUR62005200 AUR62005201 AUR62008615 AUR62015303 AUR62018545 AUR62020870 AUR62020874 AUR62032002 AUR62032736 AUR62033167 AUR62040735 LOC110711592 LOC110736860

Identifier: 11.10.2.4.1
Parent bin: Phytohormone action > signalling peptides > CRP (cysteine-rich-peptide) category > RALF/RALFL-peptide activity
